One subsystem of EMBL GEMs Desulfurispirillum indicum S5, a genome-scale metabolic model of Desulfurispirillum indicum S5: 17 reactions and 19 genes.
The model file names no subsystems; reactions are grouped by the subsystem or pathway that their identifiers have in BiGG, VMH, KEGG or MetaCyc, so a group may be only a fragment of its pathway.

reaction | equation | compartment | EC | gene rule | PMID
Enolase | D-Glycerate 2-phosphate <=> H2O + Phosphoenolpyruvate | cytosol | 4.2.1.11 | WP_013506717.1 | -
Pyruvate kinase | ADP + H+ + Phosphoenolpyruvate => ATP + Pyruvate | cytosol | 2.7.1.40 | WP_013505133.1 or WP_013505714.1 | -
Pyruvate-ferredoxin oxidoreductase | CoA + Pyruvate + 2 Oxidized ferredoxin => Acetyl-CoA + CO2 + H+ + 2 Reduced ferredoxin | cytosol | 1.2.7.1, 1.2.7.11 | - | -
Hexokinase (D-glucose:ATP) | ATP + D-Glucose => ADP + D-Glucose 6-phosphate + H+ | cytosol | 2.7.1.2 | WP_013505062.1 | -
Glucose-6-phosphate isomerase | D-Glucose 6-phosphate <=> D-Fructose 6-phosphate | cytosol | 5.3.1.9 | WP_013505928.1 | -
Phosphofructokinase | ATP + D-Fructose 6-phosphate => ADP + D-Fructose 1,6-bisphosphate + H+ | cytosol | 2.7.1.11 | WP_013505488.1 | -
Fructose-bisphosphate aldolase | D-Fructose 1,6-bisphosphate <=> Dihydroxyacetone phosphate + Glyceraldehyde 3-phosphate | cytosol | 4.1.2.13 | WP_013505235.1 | -
Triose-phosphate isomerase | Dihydroxyacetone phosphate <=> Glyceraldehyde 3-phosphate | cytosol | 5.3.1.1 | WP_013504777.1 or WP_013506839.1 | -
Glyceraldehyde-3-phosphate dehydrogenase | Glyceraldehyde 3-phosphate + NAD+ + Phosphate <=> 3-Phospho-D-glyceroyl phosphate + H+ + NADH | cytosol | 1.2.1.59 | WP_013506838.1 | -
Phosphoglycerate kinase | 3-Phospho-D-glycerate + ATP <=> 3-Phospho-D-glyceroyl phosphate + ADP | cytosol | 2.7.2.3 | WP_013506839.1 | -
Fructose-bisphosphatase | D-Fructose 1,6-bisphosphate + H2O => D-Fructose 6-phosphate + Phosphate | cytosol | 3.1.3.11 | WP_013506358.1 | -
Phosphoglycerate mutase | D-Glycerate 2-phosphate <=> 3-Phospho-D-glycerate | cytosol | 5.4.2.12 | WP_013505442.1 or WP_013506582.1 or WP_013506835.1 or WP_083805957.1 | -
1,4-alpha-glucan branching enzyme (glycogen -> bglycogen) | Glycogen => Branching glycogen | cytosol | 2.4.1.18 | - | -
Glycogen phosphorylase | Branching glycogen + Phosphate => D-Glucose 1-phosphate | cytosol | 2.4.1.1 | WP_013504849.1 | -
Glucose-1-phosphate adenylyltransferase | ATP + D-Glucose 1-phosphate + H+ => ADPglucose + Diphosphate | cytosol | 2.7.7.27 | - | -
Glycogen synthase (ADPGlc) | ADPglucose => ADP + Glycogen + H+ | cytosol | 2.4.1.21 | WP_013504932.1 or WP_013507075.1 | -
Glycogen phosphorylase | Glycogen + Phosphate => D-Glucose 1-phosphate | cytosol | - | WP_013504849.1 or WP_013505212.1 | -

Subsystem: Glycolysis / Gluconeogenesis